Organism: Chlamydomonas reinhardtii
Source: MapMan bin assignment (PLAZA 5.0)

Hydroxy-tetrahydrodihydrodipicolinate synthase (1):
CHLRE_02g107300v5

Hydroxy-tetrahydrodihydrodipicolinate reductase (2):
- CHLRE_14g627850v5 (uncharacterized protein)
- CHLRE_16g656300v5 (uncharacterized protein)

LL-diaminopimelate aminotransferase (1):
- CHLRE_17g734200v5 (uncharacterized protein)

Diaminopimelate epimerase (1):
- CHLRE_05g237400v5 (uncharacterized protein)

Diaminopimelate decarboxylase (1):
- CHLRE_01g050100v5 (uncharacterized protein)

MapMan bin: Amino acid metabolism > biosynthesis > aspartate family > aspartate-derived amino acids > lysine
Identifier: 4.1.2.2.3
Parent bin: Amino acid metabolism > biosynthesis > aspartate family > aspartate-derived amino acids
Child terms with annotated genes: Amino acid metabolism > biosynthesis > aspartate family > aspartate-derived amino acids > lysine > hydroxy-tetrahydrodihydrodipicolinate synthase (1); Amino acid metabolism > biosynthesis > aspartate family > aspartate-derived amino acids > lysine > hydroxy-tetrahydrodihydrodipicolinate reductase (2); Amino acid metabolism > biosynthesis > aspartate family > aspartate-derived amino acids > lysine > LL-diaminopimelate aminotransferase (1); Amino acid metabolism > biosynthesis > aspartate family > aspartate-derived amino acids > lysine > diaminopimelate epimerase (1); Amino acid metabolism > biosynthesis > aspartate family > aspartate-derived amino acids > lysine > diaminopimelate decarboxylase (1)
